# Protein modification > targeting peptide maturation > mitochondrion > IMP inner mitochondrial membrane signal peptidase heterodimer > component IMP2

Organism: Brassica napus
Source: MapMan bin assignment (PLAZA 5.0)

Genes assigned to this bin (3):
- BNapus_Darmor_BZH_scaffold_167p00220
- A05p39860
- C05p58900

Identifier: 18.11.2.1.2
Parent bin: Protein modification > targeting peptide maturation > mitochondrion > IMP inner mitochondrial membrane signal peptidase heterodimer
